Gut microbiome atlas model msp_0953: Pyruvate metabolism
Organism: unclassified Gemmiger (metagenomic species pangenome msp_0953)
9 reactions.
The model file names no subsystems; reactions are grouped by the subsystem or pathway that their identifiers have in BiGG, VMH, KEGG or MetaCyc, so a group may be only a fragment of its pathway.

1. ATP:pyruvate,orthophosphate phosphotransferase (rxn00151), EC 2.7.9.1
   PPi + AMP + Phosphoenolpyruvate => ATP + Phosphate + Pyruvate + H+  (cytosol)

2. (S)-Malate:NADP+ oxidoreductase(oxaloacetate-decarboxylating) (rxn00159), EC 1.1.1.38, 1.1.1.39, 1.1.1.40, 4.1.1.3
   NAD + L-Malate <=> NADH + CO2 + Pyruvate  (cytosol)

3. (S)-Malate:NADP+ oxidoreductase(oxaloacetate-decarboxylating) (rxn00161), EC 1.1.1.38, 1.1.1.39, 1.1.1.40, 4.1.1.3
   NADP + L-Malate <=> NADPH + CO2 + Pyruvate  (cytosol)

4. Oxaloacetate carboxy-lyase (rxn00162), EC 4.1.1.3
   Oxaloacetate + H+ => CO2 + Pyruvate  (cytosol)

5. Acetyl-CoA hydrolase (rxn00170), EC 3.1.2.1
   H2O + Acetyl-CoA => CoA + Acetate + H+  (cytosol)

6. Acetyl phosphate phosphohydrolase (rxn00227), EC 3.6.1.7
   H2O + Acetylphosphate => Phosphate + Acetate + 2 H+  (cytosol)

7. S-(2-Hydroxyacyl)glutathione hydrolase (rxn01274), EC 3.1.2.6
   H2O + (R)-S-Lactoylglutathione => GSH + H+ + D-Lactate  (cytosol)

8. NTP:pyruvate O2-phosphotransferase (rxn01667), EC 2.7.1.40
   Phosphoenolpyruvate + NDP => Pyruvate + NTP  (cytosol)

9. (R)-S-Lactoylglutathione methylglyoxal-lyase (isomerizing) (rxn01834), EC 4.4.1.5
   (R)-S-Lactoylglutathione => GSH + 2-Oxopropanal  (cytosol)